Malonyl-CoA biosynthesis in Velocimicrobium porci

Class: Lipid metabolism. Proteins placed by automatic annotation (unreviewed entries).

Sub-pathway: malonyl-CoA from acetyl-CoA
Step 1 of 1: biotin carboxylase (EC 6.3.4.14). Genes: FYJ58_03395 (A0A6L5XW06)
  N(6)-biotinyl-L-lysyl-[protein] + hydrogencarbonate + ATP = N(6)-carboxybiotinyl-L-lysyl-[protein] + ADP + phosphate + H(+) [RHEA:13501]
Step 1 of 1: acetyl-CoA carboxytransferase (EC 2.1.3.15). Genes: accD (FYJ58_03390, A0A6L5XWV5)
  N(6)-carboxybiotinyl-L-lysyl-[protein] + acetyl-CoA = N(6)-biotinyl-L-lysyl-[protein] + malonyl-CoA [RHEA:54728]
